Glycerol degradation via glycerol kinase pathway in Acetomicrobium mobile DSM 13181

Class: Polyol metabolism. Proteins placed by automatic annotation (unreviewed entries).

Sub-pathway: sn-glycerol 3-phosphate from glycerol
Step 1 of 1: glycerol kinase (EC 2.7.1.30). Genes: glpK (Anamo_1732, I4BYG4)
  glycerol + ATP = sn-glycerol 3-phosphate + ADP + H(+) [RHEA:21644]
